Isopentenyl diphosphate biosynthesis via DXP pathway in Salvia miltiorrhiza

Class: Isoprenoid biosynthesis. Proteins placed by automatic annotation (unreviewed entries).

Sub-pathway: isopentenyl diphosphate from 1-deoxy-D-xylulose 5-phosphate
Step 1 of 6: 1-deoxy-D-xylulose-5-phosphate reductoisomerase (EC 1.1.1.267). Genes: A0A1F2, B7UCR9, C5I7T8
  2-C-methyl-D-erythritol 4-phosphate + NADP(+) = 1-deoxy-D-xylulose 5-phosphate + NADPH + H(+) [RHEA:13717]
Step 4 of 6: 2-C-methyl-D-erythritol 2,4-cyclodiphosphate synthase (EC 4.6.1.12). Genes: MDS (H6VLE3), MCS (J7KGH4)
  4-CDP-2-C-methyl-D-erythritol 2-phosphate = 2-C-methyl-D-erythritol 2,4-cyclic diphosphate + CMP [RHEA:23864]

Not placed at a step:
Other members. Genes: MCT (H6VLE2)
